Organism: Trichoderma atroviride IMI 206040. Proteins placed by automatic annotation (unreviewed entries).

Sub-pathway: D-glyceraldehyde 3-phosphate and acetaldehyde from 2-deoxy-alpha-D-ribose 1-phosphate
Step 2 of 2: deoxyribose-phosphate aldolase (EC 4.1.2.4). Genes: TRIATDRAFT_50863 (G9NHZ4), TRIATDRAFT_300452 (G9P095)
  2-deoxy-D-ribose 5-phosphate = D-glyceraldehyde 3-phosphate + acetaldehyde [RHEA:12821]

Pathway: 2-deoxy-D-ribose 1-phosphate degradation (carbohydrate degradation) in Trichoderma atroviride IMI 206040.
